Propanoyl-CoA degradation in Crassostrea virginica

Class: Metabolic intermediate metabolism. Proteins placed by automatic annotation (unreviewed entries).

Sub-pathway: succinyl-CoA from propanoyl-CoA
Step 1 of 3: propionyl-CoA carboxylase (EC 6.4.1.3). Genes: LOC111100562 (A0A8B8AAS9)
  propanoyl-CoA + hydrogencarbonate + ATP = (S)-methylmalonyl-CoA + ADP + phosphate + H(+) [RHEA:23720]
  butanoyl-CoA + hydrogencarbonate + ATP = (2S)-ethylmalonyl-CoA + ADP + phosphate + H(+) [RHEA:59520]
